AGORA2 Corynebacterium striatum ATCC 6940: Tyrosine metabolism
Organism: Corynebacterium striatum ATCC 6940
11 reactions and 14 genes.

1. 3, 4-Dihydroxyphenylethyleneglycol:NAD+ Oxidoreductase (34DHOXPEGOX), EC 1.1.1.1
   3,4-Dihydroxymandelaldehyde + proton + Nicotinamide adenine dinucleotide - reduced <=> 3,4-Dihydroxyphenylethyleneglycol + Nicotinamide adenine dinucleotide  (cytosol)
   Genes: g.1991.peg.2157 or g.1991.peg.116
   Rhea 31150; KEGG R04880; MetaNetX MNXR94833

2. 4 carboxy 2 hydroxymuconate 6 semialdehyde dehydrogenase (4C2HM6SADH), EC 1.1.1.312
   5-Carboxymethyl-2-hydroxymuconate semialdehyde + Water + Nicotinamide adenine dinucleotide => 5-Carboxymethyl-2-hydroxymuconate + 2 proton + Nicotinamide adenine dinucleotide - reduced  (cytosol)
   Genes: g.1991.peg.369
   MetaNetX MNXR56603

3. 5 carboxymethyl 2 hydroxymuconate delta isomerase (5CM2HMUDI), EC 5.3.3.10
   5-Carboxymethyl-2-hydroxymuconate <=> 5-Carboxy-2-oxohept-3-enedioate  (cytosol)
   Genes: g.1991.peg.72
   MetaNetX MNXR81415

4. 5 carboxy 2 oxohept 3 enedioate decarboxylation (5C2O3EDDC), EC 4.1.1.68
   5-Carboxy-2-oxohept-3-enedioate + proton => 2-Hydroxyhepta-2-4-dienedioate + Carbon dioxide  (cytosol)
   Genes: g.1991.peg.561 or g.1991.peg.1461
   MetaNetX MNXR85217

5. 2-hydroxyhepta-2,4-diene-1,7-dioate isomerase (HHDDI), EC 4.1.1.68
   2-Hydroxyhepta-2-4-dienedioate <=> 2-Oxohept-3-ene-1,7-dioate  (cytosol)
   Genes: g.1991.peg.561
   MetaNetX MNXR85184

6. 2-oxo-hept-3-ene-1,7-dioate hydratase (OHEDH), EC 4.2.1.-
   2-Oxohept-3-ene-1,7-dioate + Water => 2,4-Dihydroxyhept-2-enedioate  (cytosol)
   Genes: g.1991.peg.722
   MetaNetX MNXR83522

7. Arogenate dehydrogenase (NAD+) (L_AROND), EC 1.3.1.43
   L-Arogenate + Nicotinamide adenine dinucleotide <=> Carbon dioxide + Nicotinamide adenine dinucleotide - reduced + L-tyrosine  (cytosol)
   Genes: 525268.3.1567_22.peg
   MetaNetX MNXR7251

8. Arogenate dehydrogenase (NADP+) (L_ARONR), EC 1.3.1.78
   L-Arogenate + Nicotinamide adenine dinucleotide phosphate <=> Carbon dioxide + Nicotinamide adenine dinucleotide phosphate - reduced + L-tyrosine  (cytosol)
   Genes: g.1991.peg.832
   MetaNetX MNXR8606

9. Tyrosine Transaminase (TYRTA), EC 2.6.1.1, 2.6.1.5, 2.6.1.57, 2.6.1.9
   2-Oxoglutarate + L-tyrosine <=> 3-(4-hydroxyphenyl)pyruvate + L-glutamate  (cytosol)
   Genes: 525268.3.1020_21.peg or 525268.3.1584_17.peg or 525268.3.283_21.peg or 525268.3.302_17.peg or 525268.3.554_20.peg
   KEGG R00734; MetaNetX MNXR105000

10. indolepyruvate ferredoxin oxidoreductase (hydroxyphenylpyvurate) (IOR3), EC 1.2.7.8
   3-(4-hydroxyphenyl)pyruvate + Coenzyme A + Oxidized ferredoxin + proton <=> Carbon dioxide + Reduced ferredoxin + 4-Hydroxyphenylacetyl-CoA  (cytosol)

11. phenylacetate-CoA ligase (hydroxyphenylacetate) (PACCOAL2r), EC 6.2.1.-
   4-hydroxyphenylacetate + ATP + Coenzyme A <=> AMP + 4-Hydroxyphenylacetyl-CoA + Diphosphate  (cytosol)